L-tryptophan biosynthesis in Simonsiella muelleri ATCC 29453

Class: Amino-acid biosynthesis. Proteins placed by automatic annotation (unreviewed entries).

Sub-pathway: L-tryptophan from chorismate
Step 1 of 5: anthranilate synthase (EC 4.1.3.27). Genes: trpE (HMPREF9021_02201, V9H7E2)
  chorismate + L-glutamine = anthranilate + pyruvate + L-glutamate + H(+) [RHEA:21732]
Step 2 of 5: anthranilate phosphoribosyltransferase (EC 2.4.2.18). Genes: trpD (HMPREF9021_00678, V9HLZ8)
  N-(5-phospho-beta-D-ribosyl)anthranilate + diphosphate = 5-phospho-alpha-D-ribose 1-diphosphate + anthranilate [RHEA:11768]
Step 3 of 5: phosphoribosylanthranilate isomerase (EC 5.3.1.24). Genes: trpF (HMPREF9021_00084, V9HMT5)
  N-(5-phospho-beta-D-ribosyl)anthranilate = 1-(2-carboxyphenylamino)-1-deoxy-D-ribulose 5-phosphate [RHEA:21540]
Step 4 of 5: indole-3-glycerol-phosphate synthase (EC 4.1.1.48). Genes: trpC (HMPREF9021_01961, V9HK65)
  1-(2-carboxyphenylamino)-1-deoxy-D-ribulose 5-phosphate + H(+) = (1S,2R)-1-C-(indol-3-yl)glycerol 3-phosphate + CO2 + H2O [RHEA:23476]
Step 5 of 5: tryptophan synthase (EC 4.2.1.20). Genes: trpB (HMPREF9021_01963, V9H5J0), trpA (HMPREF9021_00268, V9H6N2)
  (1S,2R)-1-C-(indol-3-yl)glycerol 3-phosphate + L-serine = D-glyceraldehyde 3-phosphate + L-tryptophan + H2O [RHEA:10532]
